# Protein biosynthesis > aminoacyl-tRNA synthetase activities > cysteine-tRNA ligase

Organism: Zea mays
Source: MapMan bin assignment (PLAZA 5.0)

Genes assigned to this bin (5):
- LOC100192902 (Cysteine--tRNA ligase chloroplastic/mitochondrial)
- LOC103644288 (cysteine--tRNA ligase CPS1, chloroplastic/mitochondrial-like)
- LOC100280495 (uncharacterized LOC100280495)
- Zm00001eb430980
- LOC100193566 (Cysteine--tRNA ligase 1 cytoplasmic)

Identifier: 17.2.5
Parent bin: Protein biosynthesis > aminoacyl-tRNA synthetase activities
